Lysine metabolism in Anaerostipes caccae ERR2221104
Subsystem of AGORA2 Anaerostipes caccae ERR2221104, a genome-scale metabolic model of Anaerostipes caccae ERR2221104, version 2.01. It holds 5 reactions and 6 genes.

1. N-acetyl-L,L-diaminopimelate deacetylase (DAPDA), EC 3.5.1.47
   H2O + N6-Acetyl-LL-2,6-diaminoheptanedioate <-> LL-2,6-Diaminoheptanedioate + Acetate  (cytosol)
   Genes: ERR2221104.contigs.RAST.CDS.3205 or ERR2221104.contigs.RAST.CDS.2374 or ERR2221104.contigs.RAST.CDS.2375

2. L,L-diaminopimelate aminotransferase (26DAPLLAT), EC 2.6.1.83
   LL-2,6-Diaminoheptanedioate + 2-Oxoglutarate <-> L-glutamate + H2O + H+ + 2,3,4,5-Tetrahydrodipicolinate  (cytosol)
   Genes: ERR2221104.contigs.RAST.CDS.325

3. diaminopimelate epimerase (DAPE), EC 5.1.1.7
   LL-2,6-Diaminoheptanedioate <-> meso-2,6-Diaminoheptanedioate  (cytosol)
   Genes: ERR2221104.contigs.RAST.CDS.610

4. diaminopimelate decarboxylase (DAPDC), EC 4.1.1.20
   meso-2,6-Diaminoheptanedioate + H+ -> CO2 + L-lysine  (cytosol)
   Genes: ERR2221104.contigs.RAST.CDS.3575

5. L-2-Amino-6-oxopimelate conversion to 2,3,4,5-Tetrahydrodipicolinate (spontaneous) (L2A6ODs)
   L-2-Amino-6-oxopimelate -> H2O + H+ + 2,3,4,5-Tetrahydrodipicolinate  (cytosol)

Genes: ERR2221104.contigs.RAST.CDS.325, ERR2221104.contigs.RAST.CDS.3205, ERR2221104.contigs.RAST.CDS.2374, ERR2221104.contigs.RAST.CDS.2375, ERR2221104.contigs.RAST.CDS.3575, ERR2221104.contigs.RAST.CDS.610